Glutathione metabolism - Gimibacter soli
KEGG pathway gso00480
Organism: Gimibacter soli (Prokaryotes > Bacteria > Alphaproteobacteria > Gimibacter)
Genes are placed on KEGG's reference pathway by orthology. The organism may not use every step.
Class: Metabolism > Metabolism of other amino acids

Glutathione biosynthesis, glutamate => glutathione (module M00118, complete in this genome)
1) L-Glutamate => gamma-L-Glutamyl-L-cysteine. ATP + L-Glutamate + L-Cysteine <=> ADP + Orthophosphate + gamma-L-Glutamyl-L-cysteine (R00894, EC 6.3.2.2). Catalysed by glutamate---cysteine ligase: PH603_14115.
2) gamma-L-Glutamyl-L-cysteine => Glutathione. ATP + gamma-L-Glutamyl-L-cysteine + Glycine <=> ADP + Orthophosphate + Glutathione (R00497, EC 6.3.2.3). Catalysed by glutathione synthase: gshB (PH603_02240).

Further reactions
  5-Oxoproline => L-Glutamate. ATP + 5-Oxoproline + 2 H2O <=> ADP + Orthophosphate + L-Glutamate (R00251, EC 3.5.2.9). Catalysed by 5-oxoprolinase (ATP-hydrolysing): PH603_06590.
  NADPH + Glutathione disulfide => NADP+ + Glutathione. 2 Glutathione + NADP+ <=> Glutathione disulfide + NADPH + H+ (R00115, EC 1.8.1.7). Catalysed by glutathione reductase (NADPH): gor (PH603_16120).
  Glutathione => Glutathione disulfide. Hydrogen peroxide + 2 Glutathione <=> Glutathione disulfide + 2 H2O (R00274, EC 1.11.1.9). Catalysed by glutathione peroxidase: PH603_06975, PH603_07075, PH603_15760.
  Glutathione => Cys-Gly + L-Glutamate. Glutathione + H2O <=> Cys-Gly + L-Glutamate (R00494, EC 3.4.19.13). Catalysed by gamma-glutamyltranspeptidase / glutathione hydrolase: ggt (PH603_06555), ggt (PH603_14180).
  Cys-Gly => Glycine + L-Cysteine. Cys-Gly + H2O <=> L-Cysteine + Glycine (R00899, EC 3.4.11.1, 3.4.11.2). Catalysed by leucyl aminopeptidase: PH603_01230, PH603_09635; aminopeptidase N: pepN (PH603_10765).
  Glutathione + L-Amino acid => (5-L-Glutamyl)-L-amino acid + Cys-Gly. Glutathione + L-Amino acid <=> Cys-Gly + (5-L-Glutamyl)-L-amino acid (R01262, EC 2.3.2.2). Catalysed by gamma-glutamyltranspeptidase / glutathione hydrolase: ggt.
  RX + Glutathione => R-S-Glutathione. RX + Glutathione <=> Halide + R-S-Glutathione (R03522, EC 2.5.1.18). Catalysed by glutathione S-transferase: PH603_00875, PH603_00985, PH603_01790, PH603_04235, PH603_09030, PH603_09905, PH603_12300, PH603_14565, PH603_15425.
  R-S-Glutathione => R-S-Cysteinylglycine + L-Glutamate. R-S-Glutathione + H2O <=> R-S-Cysteinylglycine + L-Glutamate (R03916, EC 2.3.2.2). Catalysed by gamma-glutamyltranspeptidase / glutathione hydrolase: ggt.
  R-S-Cysteinylglycine => S-Substituted L-cysteine + Glycine. R-S-Cysteinylglycine + H2O <=> S-Substituted L-cysteine + Glycine (R04951, EC 3.4.11.1, 3.4.11.2). Catalysed by leucyl aminopeptidase: PH603_01230, PH603_09635; aminopeptidase N: pepN.
  Glutathione => Glutathione disulfide. 2 Glutathione + ROOH <=> Glutathione disulfide + H2O + ROH (R12578, EC 1.11.1.27). Catalysed by glutaredoxin/glutathione-dependent peroxiredoxin: PH603_13970.
  NADP+ => NADPH. Isocitrate + NADP+ <=> 2-Oxoglutarate + CO2 + NADPH + H+ (R00267, EC 1.1.1.42). Catalysed by isocitrate dehydrogenase: PH603_09235.
  NADP+ => NADPH. beta-D-Glucose 6-phosphate + NADP+ <=> D-Glucono-1,5-lactone 6-phosphate + NADPH + H+ (R02736, EC 1.1.1.363, 1.1.1.49). Catalysed by glucose-6-phosphate 1-dehydrogenase: zwf (PH603_16155).
  L-Ornithine => Putrescine. L-Ornithine <=> Putrescine + CO2 (R00670, EC 4.1.1.17). Catalysed by ornithine decarboxylase: PH603_03585, PH603_15240.

Modules complete in this genome
  Glutathione biosynthesis, glutamate => glutathione (M00118)
